Siroheme biosynthesis in Slackia exigua ATCC 700122

Class: Porphyrin-containing compound metabolism. Proteins placed by automatic annotation (unreviewed entries).

Sub-pathway: sirohydrochlorin from precorrin-2
Step 1 of 1: precorrin-2 dehydrogenase (EC 1.3.1.76). Genes: HMPREF0762_00314 (D0WET2)
  precorrin-2 + NAD(+) = sirohydrochlorin + NADH + 2 H(+) [RHEA:15613]
